luteolinidin 5-O-glucoside biosynthesis

Organism: Cannabis sativa Purple Kush
Source: Csativa_pkCyc enzyme list, placed on PMN pathways by enzyme name (computationally predicted pathway/genome database)

Reactions in order:
1. (2S)-eriodictyol + NADPH + 2 H+ => luteoforol + NADP+ (EC 1.1.1.234; RXN-14422)
   no enzyme is linked to this step in the database
2. luteoforol + dioxygen + 2-oxoglutarate + H+ => luteolinidin + succinate + CO2 + 2 H2O (EC 1.14.20.-; RXN-14423)
   no enzyme is linked to this step in the database
3. UDP-α-D-glucose + luteolinidin => luteolinidin 5-O-glucoside + UDP + 2 H+ (EC 2.4.1.-; RXN-14424)
   enzyme: luteolinidin 5-O-glucosyltransferase, encoded by PK01860.1

Genes (1): PK01860.1

Identifier: PWY-7252
Pathway class: Anthocyanin Biosynthesis
Linked pathways: (2S)-eriodictyol -> luteolin biosynthesis
Expected taxonomic range: Viridiplantae
Expected taxonomic range: Viridiplantae
References: PMID 11402179, 15944692, 16832053, 12667486, 20458497

Summary (from the reference record of this pathway):
Anthocyanins can be divided in two groups, the common 3-hydroxyanthocyanins which bear a hydroxyl group at the 3-position of the C-ring and the rare 3-deoxyanthocyanidins which are lacking this hydroxyl group. 3-Deoxyanthocyanidins are found mostly in mosses and ferns and have been reported in higher plants especially in the New World angiosperm families Gesneriaceae and Bignoniaceae and some members of the Poaceae such as maize, sorghum and sugarcane. In the highly developed Gesneriaceae species the 3-deoxyanthocyanidins are mostly involved in providing orange-red to scarlet flower colors which have been discussed as attractants for bird pollinators. In addition, they are known to be induced as phytoalexins in response to pathogenic attacks in apple and sorghum [PMID 12667486]. The occurrence of the 3-deoxyanthocyanidins apigeninidin and luteolinidin (this pathway) has been reported from petals of Sinningia cardinalis and silk tissue of maize. Both 3-deoxyanthocyanidins are precursors to the corresponding 5-O-glucosides, i.e. apigeninidin 5-O-glucoside (see apigeninidin 5-O-glucoside biosynthesis) and luteolinidin 5-O-glucoside (this pathway) and the polymerized phlobaphenes in maize [PMID 11402179]. The first committed step of the pathway is the reduction of the respective flavanones forming flavan 4-ols. The structures of the flavan 4-ols have been questioned and a retrodihydrochalcone structure (2,4,4',6-tetrahydroxydihydrochalcone) proposed instead. However, further research is needed to address this question in more detail. Eriodictyol is the flavanone that starts the luteolinidin 5-O-glucoside biosynthesis. The flavanone 4-reductase catalyzing this reaction has been purified and characterized from Sinningia and maize. It could be demonstrated that the enzyme had a dual activity as it also accepted dihydroflavonols, hence acted as dihydroflavonol 4-reductase (DFR)/flavanone 4-reductase (FNR). The formation of 3-deoxyanthocyanins is influenced by the activity of the flavonoid 3-hydroxylase (F3H), an enzyme involved in the formation of 3-hydroxyanthocyanins, which also competes for the available flavanones. Is the F3H inhibited, e.g in prohexadione-calcium treated Malus [PMID 12667486] or naturally absent or suppressed in certain genotypes the flavanone 4-reductase directs the substrate flow towards the 3-deoxyanthocyanin biosynthesis as no flavan-3,4-diols are available for the dihydroflavonol 4-reductase to act on. The specific anthocyanidin synthase activity which converts the flavanones (here luteoforol) to the 3-deoxyanthocyanidins, i.e. luteolinidin has been shown to be expressed in petals of Sinningia but has not yet been purified and characterized. The final step in the pathway is the formation of the 5-O-glucosides which is catalyzed by the 3-deoxyanthocyanin 5-Oglucosyltransferase. This enzyme has been identified and biochemically characterized in petals of Sinningia cardinalis and shown to be very specific for the 3-deoxyanthocyanidins luteolinidin (this pathway) and apigeninidin because it did not accept any other flavonoid substrates (flavonols, flavones, flavanones, 3-hydroxyanthocyanidins) [PMID 20458497]. It has been classified as an UGT88 enzyme, a phylogenetic clade which involves anthocyanidin 5,3-O-glycosyltransferase (see rose anthocyanin biosynthesis I (via cyanidin 5-O-β-D-glucoside)) [PMID 15944692] and chalcone 4'-O-glucosyltransferase (see aurone biosynthesis) [PMID 16832053].
